# Phytohormone action > gibberellin > modification and degradation > SAM-dependent carboxyl methyltransferase (GAMT)

Organism: Ceratophyllum demersum
Source: MapMan bin assignment (PLAZA 5.0)

Genes assigned to this bin (2):
- CDE04G1373
- CDE02G1647

Identifier: 11.6.3.2
Parent bin: Phytohormone action > gibberellin > modification and degradation
